Target: Utp14a
Organism: Rattus norvegicus (translated from human by orthology)
Evidence: text mining, prediction, high-throughput screens or automatic expansion of pathway diagrams; not curated as such by hand
Identifier: A0A8I6AJ81

Text-mined or predicted regulation:
Transcription factors without a cited paper, each regulates transcription of Utp14a: A0A8I5ZMQ8 [ARACNe-GTEx, PAZAR, DoRothEA confidence D]; A6IHU9, Egr1, Ets1, Fos, Hnf4a, Prdm14, Spi1, Tfap2c [PAZAR, DoRothEA confidence D]; A6K7B1 [ENCODE-proximal]; Lef1 [ReMap, DoRothEA confidence D]